Glycerophospholipid metabolism in Cyclobacterium marinum DSM 745

Class: Membrane lipid metabolism. Proteins placed by automatic annotation (unreviewed entries).

Member: glycerol-3-phosphate dehydrogenase [NAD(P)(+)] (EC 1.1.1.94); glycerol-3-phosphate dehydrogenase (NAD(+)) (EC 1.1.1.8). Genes: gpsA (Cycma_2742, G0IZX9)
  sn-glycerol 3-phosphate + NAD(+) = dihydroxyacetone phosphate + NADH + H(+) [RHEA:11092]
  sn-glycerol 3-phosphate + NADP(+) = dihydroxyacetone phosphate + NADPH + H(+) [RHEA:11096]
